Guanine degradation in Vibrio astriarenae

Class: Purine metabolism. Proteins placed by automatic annotation (unreviewed entries).

Sub-pathway: xanthine from guanine
Step 1 of 1: guanine deaminase (EC 3.5.4.3). Genes: guaD (GT360_15440, A0A7Z2T6C4)
  guanine + H2O + H(+) = xanthine + NH4(+) [RHEA:14665]
